A KEGG organism pathway
Organism: Mesorhizobium opportunistum (Prokaryotes > Bacteria > Alphaproteobacteria > Mesorhizobium)
Projected from a reference pathway through KEGG orthologs, so not all of it need apply to this organism.

## Reaction sequence 1
1) 5-Phospho-alpha-D-ribose 1-diphosphate <=> 1-(5-Phospho-D-ribosyl)-ATP. 1-(5-Phospho-D-ribosyl)-ATP + Diphosphate <=> ATP + 5-Phospho-alpha-D-ribose 1-diphosphate (R01071, EC 2.4.2.17). Catalysed by ATP phosphoribosyltransferase: Mesop_2709; ATP phosphoribosyltransferase regulatory subunit: Mesop_2708.
2) 1-(5-Phospho-D-ribosyl)-ATP => Phosphoribosyl-AMP. 1-(5-Phospho-D-ribosyl)-ATP + H2O <=> Phosphoribosyl-AMP + Diphosphate (R04035, EC 3.6.1.31). Catalysed by phosphoribosyl-ATP pyrophosphohydrolase: Mesop_0458.
3) Phosphoribosyl-AMP => 5-(5-Phospho-D-ribosylaminoformimino)-1-(5-phosphoribosyl)-imidazole-4-carboxamide. Phosphoribosyl-AMP + H2O <=> 5-(5-Phospho-D-ribosylaminoformimino)-1-(5-phosphoribosyl)-imidazole-4-carboxamide (R04037, EC 3.5.4.19). Catalysed by phosphoribosyl-AMP cyclohydrolase: Mesop_4042.
4) 5-(5-Phospho-D-ribosylaminoformimino)-1-(5-phosphoribosyl)-imidazole-4-carboxamide <=> N-(5'-Phospho-D-1'-ribulosylformimino)-5-amino-1-(5''-phospho-D-ribosyl)-4-imidazolecarboxamide (R04640, EC 5.3.1.16). Catalysed by phosphoribosylformimino-5-aminoimidazole carboxamide ribotide isomerase: Mesop_0461.
5) N-(5'-Phospho-D-1'-ribulosylformimino)-5-amino-1-(5''-phospho-D-ribosyl)-4-imidazolecarboxamide => D-erythro-1-(Imidazol-4-yl)glycerol 3-phosphate. N-(5'-Phospho-D-1'-ribulosylformimino)-5-amino-1-(5''-phospho-D-ribosyl)-4-imidazolecarboxamide + L-Glutamine <=> D-erythro-1-(Imidazol-4-yl)glycerol 3-phosphate + 1-(5'-Phosphoribosyl)-5-amino-4-imidazolecarboxamide + L-Glutamate (R04558, EC 4.3.2.10). Catalysed by imidazole glycerol-phosphate synthase subunit HisF: Mesop_0459; imidazole glycerol-phosphate synthase subunit HisH: Mesop_0462.
6) D-erythro-1-(Imidazol-4-yl)glycerol 3-phosphate => 3-(Imidazol-4-yl)-2-oxopropyl phosphate. D-erythro-1-(Imidazol-4-yl)glycerol 3-phosphate <=> 3-(Imidazol-4-yl)-2-oxopropyl phosphate + H2O (R03457, EC 4.2.1.19). Catalysed by imidazoleglycerol-phosphate dehydratase: Mesop_0464.
7) 3-(Imidazol-4-yl)-2-oxopropyl phosphate <=> L-Histidinol phosphate. L-Histidinol phosphate + 2-Oxoglutarate <=> 3-(Imidazol-4-yl)-2-oxopropyl phosphate + L-Glutamate (R03243, EC 2.6.1.9). Catalysed by histidinol-phosphate aminotransferase: Mesop_1583, Mesop_5344, Mesop_5953.
8) L-Histidinol phosphate => L-Histidinol. L-Histidinol phosphate + H2O <=> L-Histidinol + Orthophosphate (R03013, EC 3.1.3.15). Catalysed by histidinol-phosphatase: Mesop_1913.
9) L-Histidinol => L-Histidinal. L-Histidinol + NAD+ <=> L-Histidinal + NADH + H+ (R03012, EC 1.1.1.23). Catalysed by histidinol dehydrogenase: Mesop_2512, Mesop_5951.
10) L-Histidinal => L-Histidine. L-Histidinal + H2O + NAD+ <=> L-Histidine + NADH + H+ (R01163, EC 1.1.1.23). Catalysed by histidinol dehydrogenase: Mesop_2512, Mesop_5951.

## Reaction sequence 2
1) L-Histidine => Urocanate. L-Histidine <=> Urocanate + Ammonia (R01168, EC 4.3.1.3). Catalysed by histidine ammonia-lyase: Mesop_3411, Mesop_5003, Mesop_5934.
2) Urocanate => 4-Imidazolone-5-propanoate. 4-Imidazolone-5-propanoate <=> Urocanate + H2O (R02914, EC 4.2.1.49). Catalysed by urocanate hydratase: Mesop_5001.
3) 4-Imidazolone-5-propanoate => N-Formimino-L-glutamate. 4-Imidazolone-5-propanoate + H2O <=> N-Formimino-L-glutamate (R02288, EC 3.5.2.7). Catalysed by imidazolonepropionase: Mesop_5004.
4) N-Formimino-L-glutamate => N-Formyl-L-glutamate. N-Formimino-L-glutamate + H2O <=> N-Formyl-L-glutamate + Ammonia (R02286, EC 3.5.3.13). Catalysed by formimidoylglutamate deiminase: Mesop_5005.
5) N-Formyl-L-glutamate => L-Glutamate. N-Formyl-L-glutamate + H2O <=> Formate + L-Glutamate (R00525, EC 3.5.1.68). Catalysed by N-formylglutamate deformylase: Mesop_5002.

## Further reactions
* Imidazole-4-acetaldehyde => Imidazole-4-acetate. Imidazole-4-acetaldehyde + NAD+ + H2O <=> Imidazole-4-acetate + NADH + H+ (R04065, EC 1.2.1.3). Catalysed by aldehyde dehydrogenase (NAD+): Mesop_0717, Mesop_3113, Mesop_2914, Mesop_6015, Mesop_6340.
* N-Methylhistamine => Methylimidazole acetaldehyde. N-Methylhistamine + H2O + Oxygen <=> Methylimidazole acetaldehyde + Ammonia + Hydrogen peroxide (R04674, EC 1.4.3.4). Catalysed by monoamine oxidase: Mesop_1476.

The pathway described above: Histidine metabolism - Mesorhizobium opportunistum
KEGG pathway mop00340
Class: Metabolism > Amino acid metabolism

## Modules complete in this genome
* Histidine biosynthesis, PRPP => histidine (M00026)
* Histidine degradation, histidine => N-formiminoglutamate => glutamate (M00045)
